One subsystem of EMBL GEMs Bifidobacterium biavatii DSM 23969, a genome-scale metabolic model of Bifidobacterium biavatii DSM 23969: 23 reactions and 13 genes.
The model file names no subsystems; reactions are grouped by the subsystem or pathway that their identifiers have in BiGG, VMH, KEGG or MetaCyc, so a group may be only a fragment of its pathway.

reaction | equation | compartment | EC | gene rule | PMID
Homoserine O trans acetylase | Acetyl-CoA + L-Homoserine <=> CoA + O Acetyl L homoserine | cytosol | 2.3.1.31 | WP_033491948.1 or WP_033493406.1 | -
O acetylhomoserine  thiol  lyase | Hydrogen sulfide + O Acetyl L homoserine => Acetate + H+ + L-Homocysteine | cytosol | 2.5.1.49 | WP_033491948.1 or WP_033492463.1 or WP_051923595.1 | -
Adenosylhomocysteinase | S-Adenosyl-L-homocysteine + H2O <=> Adenosine + L-Homocysteine | cytosol | 3.3.1.1 | WP_081892388.1 | -
Cystathionine beta synthase | L-Homocysteine + L-Serine => L-Cystathionine + H2O | cytosol | 4.2.1.22 | WP_033492386.1 | -
Cystathionine g lyase | L-Cystathionine + H2O => 2-Oxobutanoate + L-Cysteine + Ammonium | cytosol | 4.4.1.1 | WP_033492463.1 | -
Metb1 | L-Cysteine + O Acetyl L homoserine => Acetate + L-Cystathionine + H+ | cytosol | 2.5.1.48 | WP_033492463.1 | -
Cystathionine b-lyase | L-Cystathionine + H2O => L-Homocysteine + Ammonium + Pyruvate | cytosol | 4.4.1.8 | WP_033491948.1 or WP_033492463.1 or WP_033492744.1 or WP_033492888.1 | -
Homocysteine Methyltransferase | L-Homocysteine + S-Methyl-L-methionine => H+ + 2 L-Methionine | cytosol | 2.1.1.10 | - | -
Methionine adenosyltransferase | ATP + H2O + L-Methionine => S-Adenosyl-L-methionine + Phosphate + Diphosphate | cytosol | 2.5.1.6 | WP_033493013.1 | -
Cytosine 5 methyltransferase | S-Adenosyl-L-methionine + Cytosine <=> S-Adenosyl-L-homocysteine + H+ + 5-Methylcytosine | cytosol | 2.1.1.37 | - | -
S-adenosylhomocysteine nucleosidase | S-Adenosyl-L-homocysteine + H2O => Adenine + S-Ribosyl-L-homocysteine | cytosol | 3.2.2.9 | WP_033493841.1 | -
S-ribosylhomocysteine cleavage enzyme | S-Ribosyl-L-homocysteine => 4,5-dihydroxy-2,3-pentanedione + L-Homocysteine | cytosol | 4.4.1.21 | WP_033492388.1 | -
4,5-dihydroxy-2,3-pentanedione cyclization (spontaneous) | 4,5-dihydroxy-2,3-pentanedione => H2O + 4-hydroxy-5-methyl-3(2H)-furanone | cytosol | - | none (spontaneous) | -
Methionine synthase | 5-Methyltetrahydrofolate + L-Homocysteine => H+ + L-Methionine + 5,6,7,8-Tetrahydrofolate | cytosol | 2.1.1.13 | WP_033493712.1 | -
Methionine oxidation (spontaneous) | Hydrogen peroxide + L-Methionine => H2O + L-Methionine Sulfoxide | cytosol | - | none (spontaneous) | -
L-methionine-S-oxide reductase | L-Methionine Sulfoxide + Reduced thioredoxin => H2O + L-Methionine + Oxidized thioredoxin | cytosol | 1.8.4.14 | WP_033494389.1 | -
Methionine oxidation 2 (spontaneous) | Hydrogen peroxide + L-Methionine => H2O + L-methionine-R-sulfoxide | cytosol | - | none (spontaneous) | -
L-methionine-R-sulfoxide reductase | L-methionine-R-sulfoxide + Reduced thioredoxin => H2O + L-Methionine + Oxidized thioredoxin | cytosol | 1.8.4.14 | WP_033494389.1 | -
METS | 5-Methyltetrahydrofolate + L-Homocysteine => L-Methionine + 5,6,7,8-Tetrahydrofolate | cytosol | 2.1.1.13 | WP_033493712.1 | -
O-succinylhomoserine lyase (L-cysteine) | L-Cysteine + O-Succinyl-L-homoserine => L-Cystathionine + H+ + Succinate | cytosol | 2.5.1.48 | WP_033491948.1 or WP_033492463.1 | -
Homoserine O-succinyltransferase | L-Homoserine + Succinyl-CoA => CoA + O-Succinyl-L-homoserine | cytosol | 2.3.1.46 | WP_033493406.1 | -
O-succinylhomoserine lyase (H2S) | Hydrogen sulfide + O-Succinyl-L-homoserine => H+ + L-Homocysteine + Succinate | cytosol | 2.5.1.48 | WP_033491948.1 or WP_033492463.1 | -
O succinylhomoserine lyase  elimination   reversible | H2O + O-Succinyl-L-homoserine => 2-Oxobutanoate + H+ + Ammonium + Succinate | cytosol | 4.2.99.9 | WP_033492463.1 | -

Genes: WP_081892388.1, WP_033493841.1, WP_033491948.1, WP_033492463.1, WP_051923595.1, WP_033492744.1, WP_033492888.1, WP_033492386.1, WP_033493406.1, WP_033493013.1, WP_033493712.1, WP_033494389.1, WP_033492388.1

Subsystem: Methionine Metabolism